Organism: Sorghum bicolor
Source: SorghumCyc 1.0.1 (computationally predicted pathway/genome database)

Reaction steps:
1. H2O + deoxycytidine => ammonia + deoxyuridine (EC 3.5.4.5)
   enzyme: cytidine deaminase, putative, encoded by Sb0011s015110.1 (SB0011S015110.1), Sb08g014967.1 (SB08G014967.1), Sb03g032720.1 (SB03G032720.1)
2. phosphate + deoxyuridine => deoxyribose-1-phosphate + uracil (EC 2.4.2.3, 2.4.2.2)
   no enzyme is linked to this step in the database
3. phosphate + thymidine => deoxyribose-1-phosphate + thymine (EC 2.4.2.4)
   no enzyme is linked to this step in the database
4. deoxyribose-1-phosphate => deoxyribose-5-phosphate (EC 5.4.2.7)
   no enzyme is linked to this step in the database
   follows step 2
5. deoxyribose-5-phosphate => acetaldehyde + D-glyceraldehyde-3-phosphate (EC 4.1.2.4)
   no enzyme is linked to this step in the database
6. H2O + cytidine => ammonia + uridine (EC 3.5.4.5)
   enzyme: cytidine deaminase, putative, encoded by Sb0011s015110.1 (SB0011S015110.1), Sb08g014967.1 (SB08G014967.1), Sb03g032720.1 (SB03G032720.1)
7. phosphate + uridine => ribose-1-phosphate + uracil (EC 2.4.2.3)
   no enzyme is linked to this step in the database
8. ribose-1-phosphate => D-ribose-5-phosphate (EC 5.4.2.7)
   no enzyme is linked to this step in the database
9. D-ribose-5-phosphate + D-xylulose-5-phosphate => D-sedoheptulose-7-phosphate + D-glyceraldehyde-3-phosphate (EC 2.2.1.1)
   enzyme: transketolase, encoded by Sb10g002960.1 (SB10G002960.1), Sb09g020140.1 (SB09G020140.1), Sb02g005410.1 (SB02G005410.1), Sb02g005380.1 (SB02G005380.1)
   enzyme: transketolase, chloroplast precursor, putative, expressed, encoded by Sb10g002220.1 (SB10G002220.1), Sb10g002250.1 (SB10G002250.1), Sb09g005230.1 (SB09G005230.1), Sb06g004280.1 (SB06G004280.1)

Genes (11): Sb0011s015110.1, Sb08g014967.1, Sb03g032720.1, Sb10g002960.1, Sb09g020140.1, Sb02g005410.1, Sb02g005380.1, Sb10g002220.1, Sb10g002250.1, Sb09g005230.1, Sb06g004280.1

This is the pathway (deoxy)ribose phosphate degradation

Identifier: DRIBOPMET-PWY
Pathway class: Nucleosides and Nucleotides
Part of: superpathway of ribose and deoxyribose phosphate degradation
Expected taxonomic range: Bacteria
Evidence: computational
